Pathway: Aminobenzoate degradation - Rhizobium leguminosarum bv. trifolii CB782
KEGG pathway rlu00627
Organism: Rhizobium leguminosarum bv. trifolii CB782 (Prokaryotes > Bacteria > Alphaproteobacteria > Rhizobium)
The steps and any description are KEGG's general ones. This genome's genes are matched to them by orthology.
Class: Metabolism > Xenobiotics biodegradation and metabolism

Reactions:
Benzoyl phosphate => Benzoate. Benzoyl phosphate + H2O <=> Benzoate + Orthophosphate (R01421, EC 3.6.1.7). Catalysed by acylphosphatase: RLEG12_21485.
Links Ferulate and Feruloyl-CoA. Ferulate + CoA + ATP <=> Feruloyl-CoA + Products of ATP breakdown (R05744, EC 6.2.1.34). Catalysed by trans-feruloyl-CoA synthase: RLEG12_10845.
Crotonoyl-CoA => (S)-3-Hydroxybutanoyl-CoA. (S)-3-Hydroxybutanoyl-CoA <=> Crotonoyl-CoA + H2O (R03026, EC 4.2.1.17). Catalysed by enoyl-CoA hydratase: RLEG12_33230.
Benzonitrile => Benzamide. Benzonitrile + H2O <=> Benzamide (R05596, EC 4.2.1.84). Catalysed by nitrile hydratase subunit alpha: RLEG12_23755; nitrile hydratase subunit beta: RLEG12_23750.
Benzamide => Benzoate. Benzamide + H2O <=> Benzoate + Ammonia (R05590, EC 3.5.1.4). Catalysed by amidase: RLEG12_06490.

Other genes on the map:
RLEG12_10850: crotonase [K18383; EC 4.1.2.61]
